Organism: Halobacterium bonnevillei. Proteins placed by automatic annotation (unreviewed entries).

Sub-pathway: chorismate from D-erythrose 4-phosphate and phosphoenolpyruvate
Step 5 of 7: shikimate kinase (EC 2.7.1.71). Genes: aroK (GRX66_06385, A0A6B0SGW2)
  shikimate + ATP = 3-phosphoshikimate + ADP + H(+) [RHEA:13121]
Step 6 of 7: 3-phosphoshikimate 1-carboxyvinyltransferase (EC 2.5.1.19). Genes: aroA (GRX66_12915, A0A6B0SR36)
  3-phosphoshikimate + phosphoenolpyruvate = 5-O-(1-carboxyvinyl)-3-phosphoshikimate + phosphate [RHEA:21256]
Step 7 of 7: chorismate synthase (EC 4.2.3.5). Genes: aroC (GRX66_12945, A0A6B0SIE6)
  5-O-(1-carboxyvinyl)-3-phosphoshikimate = chorismate + phosphate [RHEA:21020]

Pathway: chorismate biosynthesis (metabolic intermediate biosynthesis) in Halobacterium bonnevillei.
